A KEGG organism pathway
Organism: Candidatus Methanoliparum sp. LAM-1 (Prokaryotes > Archaea > Methanobacteriota > Methanoliparum)
Projected from a reference pathway through KEGG orthologs, so not all of it need apply to this organism.

Genes:
* MTLP_08890: hypothetical protein [K02316; EC 2.7.7.101]
* MTLP_02520: ribonuclease HII [K03470; EC 3.1.26.4]
* MTLP_09630: hypothetical protein [K02319; EC 2.7.7.7]
* MTLP_03280: hypothetical protein [K02323; EC 2.7.7.7]
* MTLP_03290: DNA polymerase II large subunit [K02322; EC 2.7.7.7]
* MTLP_02000: ATPase AAA [K10726; EC 5.6.2.3]
* MTLP_11380: DNA primase small subunit [K02683; EC 2.7.7.102]
* MTLP_10200: DNA primase large subunit [K18882]
* MTLP_08410: DNA polymerase III sliding clamp [K04802]
* MTLP_05730: ATPase AAA [K04801]
* MTLP_01580: replication protein C [K04801]
* MTLP_01900: hypothetical protein [K04800]
* MTLP_03770: endonuclease [K04799; EC 3.1.-.-]
* MTLP_09610: ATP-dependent DNA ligase [K10747; EC 6.5.1.1, 6.5.1.6, 6.5.1.7]

Name of this pathway: DNA replication - Candidatus Methanoliparum sp. LAM-1
KEGG pathway melu03030
Class: Genetic Information Processing > Replication and repair
